Organism: Colletotrichum plurivorum. Proteins placed by automatic annotation (unreviewed entries).

Sub-pathway: glycerone phosphate from glycerol (oxidative route)
Step 2 of 2: glycerone kinase (EC 2.7.1.29); triokinase (EC 2.7.1.28). Genes: CPLU01_11951 (A0A8H6JZX8), CPLU01_09078 (A0A8H6K9R5), CPLU01_13840 (A0A8H6N202), CPLU01_00357 (A0A8H6NSI1)
  dihydroxyacetone + ATP = dihydroxyacetone phosphate + ADP + H(+) [RHEA:15773]
  D-glyceraldehyde + ATP = D-glyceraldehyde 3-phosphate + ADP + H(+) [RHEA:13941]

Pathway: glycerol fermentation (polyol metabolism) in Colletotrichum plurivorum.
